Polypeptide chain elongation in Actinomadura craniellae

Class: Protein biosynthesis. Proteins placed by automatic annotation (unreviewed entries).

Other members. Genes: efp (DPM19_20960, A0A365H1S6)
